A KEGG organism pathway
Organism: Rickettsia endosymbiont of Cimex lectularius (Prokaryotes > Bacteria > Alphaproteobacteria > Rickettsia)
Derived from the reference map by orthology, which does not show that the pathway is active here.

Reaction sequence 1 (genes listed for only part of it):
1. UDP-N-acetyl-alpha-D-glucosamine => UDP-3-O-(3-hydroxytetradecanoyl)-N-acetylglucosamine. (3R)-3-Hydroxytetradecanoyl-[acyl-carrier protein] + UDP-N-acetyl-alpha-D-glucosamine <=> Acyl-carrier protein + UDP-3-O-(3-hydroxytetradecanoyl)-N-acetylglucosamine (R04567, EC 2.3.1.129). Catalysed by UDP-N-acetylglucosamine acyltransferase: lpxA (LF884_05070).
2. UDP-3-O-(3-hydroxytetradecanoyl)-N-acetylglucosamine => UDP-3-O-(3-hydroxytetradecanoyl)-D-glucosamine. UDP-3-O-(3-hydroxytetradecanoyl)-N-acetylglucosamine + H2O <=> UDP-3-O-(3-hydroxytetradecanoyl)-D-glucosamine + Acetate (R04587, EC 3.5.1.108). Catalysed by UDP-3-O-[3-hydroxymyristoyl] N-acetylglucosamine deacetylase: lpxC (LF884_06930), lpxC (LF884_06980).
3. UDP-3-O-(3-hydroxytetradecanoyl)-D-glucosamine => UDP-2,3-bis(3-hydroxytetradecanoyl)glucosamine. UDP-3-O-(3-hydroxytetradecanoyl)-D-glucosamine + (3R)-3-Hydroxytetradecanoyl-[acyl-carrier protein] <=> UDP-2,3-bis(3-hydroxytetradecanoyl)glucosamine + Acyl-carrier protein (R04550, EC 2.3.1.191). Catalysed by UDP-3-O-[3-hydroxymyristoyl] glucosamine N-acyltransferase: lpxD (LF884_05080).
4. UDP-2,3-bis(3-hydroxytetradecanoyl)glucosamine => Lipid X. UDP-2,3-bis(3-hydroxytetradecanoyl)glucosamine + H2O <=> UMP + Lipid X (R04549, EC 3.6.1.54). Catalysed by UDP-2,3-diacylglucosamine hydrolase: lpxI (LF884_05065).
5. UDP-2,3-bis(3-hydroxytetradecanoyl)glucosamine + Lipid X => Lipid A disaccharide. UDP-2,3-bis(3-hydroxytetradecanoyl)glucosamine + Lipid X <=> UDP + Lipid A disaccharide (R04606, EC 2.4.1.182). Catalysed by lipid-A-disaccharide synthase: lpxB (LF884_05225).
6. Lipid A disaccharide => 2,3,2'3'-Tetrakis(3-hydroxytetradecanoyl)-D-glucosaminyl-1,6-beta-D-glucosamine 1,4'-bisphosphate. ATP + Lipid A disaccharide <=> ADP + 2,3,2'3'-Tetrakis(3-hydroxytetradecanoyl)-D-glucosaminyl-1,6-beta-D-glucosamine 1,4'-bisphosphate (R04657, EC 2.7.1.130). Catalysed by tetraacyldisaccharide 4'-kinase: lpxK (LF884_01805).
7. 2,3,2'3'-Tetrakis(3-hydroxytetradecanoyl)-D-glucosaminyl-1,6-beta-D-glucosamine 1,4'-bisphosphate => 3-Deoxy-D-manno-octulosonyl-lipid IV(A). 2,3,2'3'-Tetrakis(3-hydroxytetradecanoyl)-D-glucosaminyl-1,6-beta-D-glucosamine 1,4'-bisphosphate + CMP-3-deoxy-D-manno-octulosonate <=> 3-Deoxy-D-manno-octulosonyl-lipid IV(A) + CMP (R04658, EC 2.4.99.12). Catalysed by 3-deoxy-D-manno-octulosonic-acid transferase: waaA (LF884_02745).
8. 3-Deoxy-D-manno-octulosonyl-lipid IV(A) => KDO2-lipid IVA. 3-Deoxy-D-manno-octulosonyl-lipid IV(A) + CMP-3-deoxy-D-manno-octulosonate <=> KDO2-lipid IVA + CMP (R05074, EC 2.4.99.13). Catalysed by 3-deoxy-D-manno-octulosonic-acid transferase: waaA.
9. KDO2-lipid IVA => Lauroyl-KDO2-lipid IV(A). Dodecanoyl-[acyl-carrier protein] + KDO2-lipid IVA <=> Lauroyl-KDO2-lipid IV(A) + Acyl-carrier protein (R05146, EC 2.3.1.241). Catalysed by Kdo2-lipid IVA lauroyltransferase/acyltransferase: LF884_01810.
10. Lauroyl-KDO2-lipid IV(A) => KDO2-lipid A. Reaction R05075. No gene is listed for this step.

Further reactions:
  Octadecanoyl-[acyl-carrier protein] + H. pylori KDO2-lipid IVA <=> Stearoyl-KDO2-lipid IVA + Acyl-carrier protein (R12193, EC 2.3.1.-). Catalysed by Kdo2-lipid IVA lauroyltransferase/acyltransferase: LF884_01810.
  3-Deoxy-D-manno-octulosonyl-lipid IV(A) + CMP-3-deoxy-D-manno-octulosonate <=> Di[3-deoxy-D-manno-octulosonyl]-lipid IV(A) + CMP (R06285, EC 2.4.99.13). Catalysed by 3-deoxy-D-manno-octulosonic-acid transferase: waaA.

Name of this pathway: Lipopolysaccharide biosynthesis - Rickettsia endosymbiont of Cimex lectularius
KEGG pathway rex00540
Class: Metabolism > Glycan biosynthesis and metabolism
